# Carubv10011900m.g targets

Organism: Capsella rubella
Source: PlantRegMap
Method: promoter scan with the factor's binding motif, no further support

Genes with the motif in their promoter (122):
Carubv10000167m.g, Carubv10000627m.g, Carubv10000708m.g, Carubv10001082m.g, Carubv10001260m.g, Carubv10001270m.g, Carubv10001285m.g, Carubv10001580m.g, Carubv10001893m.g, Carubv10001899m.g, Carubv10002126m.g, Carubv10002158m.g, Carubv10002180m.g, Carubv10002341m.g, Carubv10002742m.g, Carubv10002819m.g, Carubv10002864m.g, Carubv10002945m.g, Carubv10003036m.g, Carubv10003112m.g, Carubv10003313m.g, Carubv10003470m.g, Carubv10003529m.g, Carubv10003681m.g, Carubv10003707m.g,
Carubv10003746m.g, Carubv10004549m.g, Carubv10004631m.g, Carubv10004665m.g, Carubv10005061m.g, Carubv10005516m.g, Carubv10005744m.g, Carubv10006244m.g, Carubv10006309m.g, Carubv10006450m.g, Carubv10006462m.g, Carubv10006662m.g, Carubv10007145m.g, Carubv10007495m.g, Carubv10008325m.g, Carubv10008810m.g, Carubv10008817m.g, Carubv10008924m.g, Carubv10009839m.g, Carubv10010403m.g, Carubv10010431m.g, Carubv10010953m.g, Carubv10011184m.g, Carubv10011509m.g, Carubv10011555m.g,
Carubv10011658m.g, Carubv10011878m.g, Carubv10012006m.g, Carubv10012173m.g, Carubv10012304m.g, Carubv10012398m.g, Carubv10012454m.g, Carubv10012487m.g, Carubv10012543m.g, Carubv10012579m.g, Carubv10012814m.g, Carubv10012864m.g, Carubv10013331m.g, Carubv10013645m.g, Carubv10013792m.g, Carubv10014328m.g, Carubv10014646m.g, Carubv10014730m.g, Carubv10015144m.g, Carubv10015485m.g, Carubv10015491m.g, Carubv10015639m.g, Carubv10015726m.g, Carubv10015756m.g, Carubv10016365m.g,
Carubv10016749m.g, Carubv10016777m.g, Carubv10016900m.g, Carubv10016983m.g, Carubv10017125m.g, Carubv10017649m.g, Carubv10017744m.g, Carubv10018103m.g, Carubv10018384m.g, Carubv10018473m.g, Carubv10018702m.g, Carubv10019022m.g, Carubv10019398m.g, Carubv10019550m.g, Carubv10019579m.g, Carubv10019986m.g, Carubv10020500m.g, Carubv10020894m.g, Carubv10021393m.g, Carubv10021752m.g, Carubv10021897m.g, Carubv10022403m.g, Carubv10022626m.g, Carubv10023023m.g, Carubv10023355m.g,
Carubv10023522m.g, Carubv10023554m.g, Carubv10023701m.g, Carubv10023762m.g, Carubv10024198m.g, Carubv10024208m.g, Carubv10024365m.g, Carubv10024404m.g, Carubv10024473m.g, Carubv10024597m.g, Carubv10024598m.g, Carubv10024704m.g, Carubv10024833m.g, Carubv10025609m.g, Carubv10026138m.g, Carubv10026208m.g, Carubv10027258m.g, Carubv10027405m.g, Carubv10027873m.g, Carubv10028002m.g, Carubv10028051m.g, Carubv10028697m.g
